Malonyl-CoA biosynthesis in Streptomyces lavendulae subsp. lavendulae

Class: Lipid metabolism. Proteins placed by automatic annotation (unreviewed entries).

Sub-pathway: malonyl-CoA from acetyl-CoA
Step 1 of 1: acetyl-CoA carboxytransferase (EC 2.1.3.15). Genes: accA3 (SLAV_25155, A0A2K8PML0)
  N(6)-carboxybiotinyl-L-lysyl-[protein] + acetyl-CoA = N(6)-biotinyl-L-lysyl-[protein] + malonyl-CoA [RHEA:54728]
